Nitrogen metabolism in Arabis nemorensis

Class: Energy metabolism. Proteins placed by automatic annotation (unreviewed entries).

Member: glutamate synthase (NADH) (EC 1.4.1.14). Genes: ANE_LOCUS26265 (A0A565CQG1)
  2 L-glutamate + NAD(+) = L-glutamine + 2-oxoglutarate + NADH + H(+) [RHEA:13753]
Other members. Genes: ANE_LOCUS13361 (A0A565BMR7), ANE_LOCUS23588 (A0A565CHV0)
